Pathway: Toll-like receptor signaling pathway - Penaeus japonicus (kuruma prawn)
KEGG pathway pja04620
Organism: Penaeus japonicus (kuruma prawn) (Eukaryotes > Animals > other Arthropods > Crustaceans)
Genes are placed on KEGG's reference pathway by orthology. The organism may not use every step.
Class: Organismal Systems > Immune system

Interactions and regulation (reference wiring, genes placed by orthology)
- Key: -> activation, -| inhibition, => induced expression, =| repressed expression, --- binding, -+- dissociation, ..> indirect effect, -/- lost interaction, ... state change.
- Akt -> 122251519 [NFKB1] (indirect effect)
- Myd88 -> the complex of 122251259 [IRAK1] + LOC122253398
- the complex of 122251259 [IRAK1] + LOC122253398 -> 122259149 [TRAF6]
- 122259149 [TRAF6] -> 122251885 [MAP3K7]
- 122251885 [MAP3K7] -> lic; LOC122251458/LOC122249664 (phosphorylation)
- LOC122251458/LOC122249664 phosphorylates bsk
- bsk phosphorylates 122255148 [JUN]
- lic phosphorylates LOC122264590
- LOC122264590 -> 122255148 [JUN]
- Myd88 -> 122259149 [TRAF6]
- 122245094 [MAP3K7IP1] --- 122259006 [MAP3K7IP2]; 122251885 [MAP3K7]
- IKKbeta -> 122251519 [NFKB1]
- 122245911 [NFKBIA] -| 122251519 [NFKB1]
- 122259149 [TRAF6] -> 122251885 [MAP3K7]
- Dsor1 phosphorylates rl
- rl -> 122255148 [JUN]
- Myd88 -> 122251259 [IRAK1]
- LOC122253398 --- 122259149 [TRAF6]
- LOC122253398 -> 122251259 [IRAK1] (phosphorylation)

Genes
- 122251519: nuclear factor NF-kappa-B p105 subunit [K02580]
- 122259149: TNF receptor-associated factor 6 [K03175; EC 2.3.2.27]
- Dsor1 (122257335): mitogen-activated protein kinase kinase 1 [K04368; EC 2.7.12.2]
- rl (122250500): mitogen-activated protein kinase 1-like [K04371; EC 2.7.11.24]
- 122267705: ras-related protein Rac1-like [K04392]
- 122267860: ras-related C3 botulinum toxin substrate 1 [K04392]
- LOC122245041 (122245041): caspase 8 [K04398; EC 3.4.22.61]
- LOC122251197 (122251197): caspase 8 [K04398; EC 3.4.22.61]
- LOC122251198 (122251198): caspase 8 [K04398; EC 3.4.22.61]
- LOC122266756 (122266756): caspase 8 [K04398; EC 3.4.22.61]
- 122245094: TAK1-binding protein 1 [K04403]
- 122259006: TAK1-binding protein 2 [K04404]
- 122251885: mitogen-activated protein kinase kinase kinase 7 [K04427; EC 2.7.11.25]
- LOC122251458 (122251458): mitogen-activated protein kinase kinase 4 [K04430; EC 2.7.12.2]
- LOC122249664 (122249664): mitogen-activated protein kinase kinase 7 [K04431; EC 2.7.12.2]
- lic (122250833): mitogen-activated protein kinase kinase 3 [K04432; EC 2.7.12.2]
- bsk (122242109): mitogen-activated protein kinase 8/9/10 (c-Jun N-terminal kinase) [K04440; EC 2.7.11.24]
- LOC122264590 (122264590): p38 MAP kinase [K04441; EC 2.7.11.24]
- 122255148: transcription factor AP-1 [K04448]
- Akt (122267656): RAC serine/threonine-protein kinase [K04456; EC 2.7.11.1]
- IKKbeta (122243754): inhibitor of nuclear factor kappa-B kinase subunit alpha [K04467; EC 2.7.11.10]
- 122245791: interferon regulatory factor 9 [K04693]
- Myd88 (122252431): myeloid differentiation primary response protein MyD88 [K04729]
- 122251259: interleukin-1 receptor-associated kinase 1 [K04730; EC 2.7.11.1]
- LOC122253398 (122253398): interleukin-1 receptor-associated kinase 4 [K04733; EC 2.7.11.1]
- 122245911: NF-kappa-B inhibitor alpha [K04734]
- 122243325: toll-interacting protein [K05402]
